Organism: Brassica napus
Source: MapMan bin assignment (PLAZA 5.0)

Genes assigned to this bin (3):
- A05p11950
- C03p21960
- C04p15500

MapMan bin: Protein homeostasis > ubiquitin-proteasome system > membrane-associated protein degradation > ER-associated protein degradation (ERAD) > HRD1 E3 ubiquitin ligase complex > substrate recruitment component OS9
Identifier: 19.2.4.2.1.4
Parent bin: Protein homeostasis > ubiquitin-proteasome system > membrane-associated protein degradation > ER-associated protein degradation (ERAD) > HRD1 E3 ubiquitin ligase complex
